Organism: Caballeronia mineralivorans PML1(12). Proteins placed by automatic annotation (unreviewed entries).

Sub-pathway: L-methionine from S-methyl-5-thio-alpha-D-ribose 1-phosphate
Step 1 of 6: S-methyl-5-thioribose-1-phosphate isomerase (EC 5.3.1.23). Genes: mtnA (EOS_19895, A0A0J1CVS8)
  5-(methylsulfanyl)-alpha-D-ribose 1-phosphate = 5-(methylsulfanyl)-D-ribulose 1-phosphate [RHEA:19989]
  5-deoxy-alpha-D-ribose 1-phosphate = 5-deoxy-D-ribulose 1-phosphate [RHEA:61296]

Not placed at a step:
Other members. Genes: EOS_00420 (A0A0J1D661)

Pathway: L-methionine biosynthesis via salvage pathway (amino-acid biosynthesis) in Caballeronia mineralivorans PML1(12).
